# Cellular respiration > tricarboxylic acid cycle > succinate dehydrogenase complex > components > iron-sulphur component SDH2

Organism: Carica papaya
Source: MapMan bin assignment (PLAZA 5.0)

Genes assigned to this bin (2):
- Cpa.g.sc130.56
- Cpa.g.sc283.8

Identifier: 2.3.6.1.2
Parent bin: Cellular respiration > tricarboxylic acid cycle > succinate dehydrogenase complex > components
